One subsystem of AGORA2 Catenibacterium mitsuokai ERR1022284, a genome-scale metabolic model of Catenibacterium mitsuokai ERR1022284, version 2.01: 11 reactions and 16 genes.

1. 3,4-Dihydroxy-2-butanone-4-phosphate synthase, EC 4.1.99.12
   D-ribulose 5-phosphate(2-) => 3,4-dihydroxy-2-butanone 4-phosphate + Formate + H+  (cytosol)
   Genes: (ERR1022284.contigs.RAST.CDS.5965 or ERR1022284.contigs.RAST.CDS.3101) and (ERR1022284.contigs.RAST.CDS.3101 or ERR1022284.contigs.RAST.CDS.5965)

2. riboflavin synthase, EC 2.5.1.9
   4-(1-D-Ribitylamino)-5-aminouracil + 3,4-dihydroxy-2-butanone 4-phosphate => 6,7-Dimethyl-8-(1-D-ribityl)lumazine + 2 H2O + phosphate  (cytosol)
   Genes: ERR1022284.contigs.RAST.CDS.3346

3. riboflavin synthase, EC 2.5.1.9
   2 6,7-Dimethyl-8-(1-D-ribityl)lumazine => 4-(1-D-Ribitylamino)-5-aminouracil + Riboflavin  (cytosol)
   Genes: ERR1022284.contigs.RAST.CDS.2404

4. Riboflavin Kinase, EC 2.7.1.26
   ATP + Riboflavin => ADP + FMN + H+  (cytosol)
   Genes: (ERR1022284.contigs.RAST.CDS.1319 or ERR1022284.contigs.RAST.CDS.6062) and (ERR1022284.contigs.RAST.CDS.1319 or ERR1022284.contigs.RAST.CDS.6062)

5. FMN Adenylyltransferase, EC 2.7.7.2
   ATP + FMN + H+ => FAD + Diphosphate  (cytosol)
   Genes: (ERR1022284.contigs.RAST.CDS.1319 or ERR1022284.contigs.RAST.CDS.6062) and (ERR1022284.contigs.RAST.CDS.6062 or ERR1022284.contigs.RAST.CDS.1319)

6. Ferroxidase, EC 1.16.3.1
   4 Fe2+ + 4 H+ + O2 => 4 Fe3+ + 2 H2O  (cytosol)
   Genes: ERR1022284.contigs.RAST.CDS.5771

7. GTP cyclohydrolase II, EC 3.5.4.25
   GTP + 3 H2O => 2,5-Diamino-6-hydroxy-4-(5-phosphoribosylamino)-pyrimidine + Formate + 2 H+ + Diphosphate  (cytosol)
   Genes: ERR1022284.contigs.RAST.CDS.5965 or ERR1022284.contigs.RAST.CDS.3101

8. diaminohydroxyphosphoribosylaminopyrimidine deaminase, EC 3.5.4.26
   2,5-Diamino-6-hydroxy-4-(5-phosphoribosylamino)-pyrimidine + H2O + H+ => 5-Amino-6-(5-phosphoribosylamino)uracil + Ammonium  (cytosol)
   Genes: ERR1022284.contigs.RAST.CDS.2996 and ERR1022284.contigs.RAST.CDS.2996

9. 5-amino-6-(5-phosphoribosylamino)uracil reductase, EC 1.1.1.193
   5-Amino-6-(5-phosphoribosylamino)uracil + H+ + NADPH => 5-Amino-6-(5-phosphoribitylamino)uracil + NADP+  (cytosol)
   Genes: ERR1022284.contigs.RAST.CDS.2996

10. GTP diphosphokinase, EC 2.7.6.5
   ATP + GTP => AMP + Guanosine 3-diphosphate 5-triphosphate + H+  (cytosol)
   Genes: (ERR1022284.contigs.RAST.CDS.1335 or ERR1022284.contigs.RAST.CDS.3831) or ERR1022284.contigs.RAST.CDS.4266 or (ERR1022284.contigs.RAST.CDS.1879 or ERR1022284.contigs.RAST.CDS.3982)

11. 5-Nucleotidase (dTMP), EC 3.1.3.35, 3.1.3.5, 3.1.3.89
   H2O + NMN => phosphate + N-Ribosylnicotinamide  (cytosol)
   Genes: ERR1022284.contigs.RAST.CDS.4803 or ERR1022284.contigs.RAST.CDS.3048 or ERR1022284.contigs.RAST.CDS.3049

Genes: ERR1022284.contigs.RAST.CDS.2996, ERR1022284.contigs.RAST.CDS.5965, ERR1022284.contigs.RAST.CDS.3101, ERR1022284.contigs.RAST.CDS.5771, ERR1022284.contigs.RAST.CDS.1319, ERR1022284.contigs.RAST.CDS.6062, ERR1022284.contigs.RAST.CDS.1335, ERR1022284.contigs.RAST.CDS.3831, ERR1022284.contigs.RAST.CDS.4266, ERR1022284.contigs.RAST.CDS.1879, ERR1022284.contigs.RAST.CDS.3982, ERR1022284.contigs.RAST.CDS.4803, ERR1022284.contigs.RAST.CDS.3048, ERR1022284.contigs.RAST.CDS.3049, ERR1022284.contigs.RAST.CDS.3346, ERR1022284.contigs.RAST.CDS.2404

Subsystem: Vitamin B2 metabolism